Thymidylate biosynthesis in Occultella kanbiaonis HY044

Genome GCF_009708215.1 (Actinomycetota); 6 of 7 orthologous groups present.

- NrdD, Anaerobic ribonucleoside-triphosphate reductase (COG1328; EC 1.1.98.6): GKS42_RS21710 (WP_154795720.1, 632 aa)
  a ribonucleoside 5'-triphosphate + formate + H(+) = a 2'-deoxyribonucleoside 5'-triphosphate + CO2 + H2O
- Dcd, dCTP deaminase (COG0717; EC 3.5.4.13): GKS42_RS24320 (WP_154796178.1, 193 aa)
  dCTP + H2O + H(+) = dUTP + NH4(+)
- Dut, dUTP pyrophosphatase (dUTPase) (COG0756; EC 3.6.1.23): GKS42_RS13770 (WP_154794339.1, 161 aa)
  dUTP + H2O = dUMP + diphosphate + H(+)
- ThyA, Thymidylate synthase (COG0207; EC 2.1.1.45): GKS42_RS06580 (WP_154793107.1, 265 aa)
  dUMP + (6R)-5,10-methylene-5,6,7,8-tetrahydrofolate = 7,8-dihydrofolate + dTMP
- ThyX, Thymidylate synthase, FAD-dependent (COG1351; EC 2.1.1.148): GKS42_RS16605 (WP_232847705.1, 242 aa)
  dUMP + (6R)-5,10-methylene-5,6,7,8-tetrahydrofolate + NADPH + H(+) = dTMP + (6S)-5,6,7,8-tetrahydrofolate + NADP(+)
- Tmk, Thymidylate kinase (COG0125; EC 2.7.4.9): GKS42_RS21615 (WP_232847785.1, 211 aa)
  dTMP + ATP = dTDP + ADP
Not found in this genome: Dut2 (COG4508)
